Phytohormone action > gibberellin > modification and degradation > gibberellin modification enzyme (ELA)
Lactuca sativa, MapMan bin assignment (PLAZA 5.0)

Identifier: 11.6.3.1
Parent bin: Phytohormone action > gibberellin > modification and degradation

Genes assigned to this bin (1):
- Lsat_1_v5_gn_8_11060
